Gut microbiome atlas model msp_1519: Fatty Acid Degradation
Organism: unclassified Flavonifractor (metagenomic species pangenome msp_1519)
3 reactions.
The model file names no subsystems; reactions are grouped by the subsystem or pathway that their identifiers have in BiGG, VMH, KEGG or MetaCyc, so a group may be only a fragment of its pathway.

- CoA + Acetoacetyl-CoA → 2 Acetyl-CoA in the cytosol. Acetyl-CoA:acetyl-CoA C-acetyltransferase (EC 2.3.1.16, 2.3.1.9), no gene assigned.
- NADH + H+ + RCHO → NAD + 1-Alcohol in the cytosol. primary_alcohol:NAD+ oxidoreductase (EC 1.1.1.1, 1.1.1.71), no gene assigned.
- NAD + Reduced rubredoxin ⇌ NADH + H+ + Oxidized rubredoxin in the cytosol. Rubredoxin:NAD+ oxidoreductase (EC 1.18.1.1, 1.18.1.4), no gene assigned.